Fatty acid biosynthesis in Cohaesibacter gelatinilyticus

Class: Lipid metabolism. Proteins placed by automatic annotation (unreviewed entries).

Member: enoyl-[acyl-carrier-protein] reductase (NADH) (EC 1.3.1.9). Genes: SAMN06265368_0320 (A0A285N9G2), SAMN06265368_3085 (A0A285PE40)
  a 2,3-saturated acyl-[ACP] + NAD(+) = a (2E)-enoyl-[ACP] + NADH + H(+) [RHEA:10240]
Member: beta-ketoacyl-[acyl-carrier-protein] synthase III (EC 2.3.1.180). Genes: fabH (SAMN06265368_0878, A0A285ND32)
  malonyl-[ACP] + acetyl-CoA + H(+) = 3-oxobutanoyl-[ACP] + CO2 + CoA [RHEA:12080]
Member: 3-hydroxyacyl-[acyl-carrier-protein] dehydratase (EC 4.2.1.59). Genes: SAMN06265368_3087 (A0A285PJD8)
  a (3R)-hydroxyacyl-[ACP] = a (2E)-enoyl-[ACP] + H2O [RHEA:13097]
Member: 3-oxoacyl-[acyl-carrier-protein] reductase (EC 1.1.1.100). Genes: SAMN06265368_1442 (A0A285NGH3)
  a (3R)-hydroxyacyl-[ACP] + NADP(+) = a 3-oxoacyl-[ACP] + NADPH + H(+) [RHEA:17397]
Member: beta-ketoacyl-[acyl-carrier-protein] synthase I (EC 2.3.1.41); beta-ketoacyl-[acyl-carrier-protein] synthase II (EC 2.3.1.179). Genes: SAMN06265368_1440 (A0A285NGP1)
  a fatty acyl-[ACP] + malonyl-[ACP] + H(+) = a 3-oxoacyl-[ACP] + holo-[ACP] + CO2 [RHEA:22836]
  (9Z)-hexadecenoyl-[ACP] + malonyl-[ACP] + H(+) = 3-oxo-(11Z)-octadecenoyl-[ACP] + holo-[ACP] + CO2 [RHEA:55040]
Other members. Genes: SAMN06265368_1396 (A0A285NET5), acpP (SAMN06265368_1441, A0A285NF44), SAMN06265368_4367 (A0A285PHN7)
